One subsystem of EMBL GEMs Streptomyces azureus ATCC 14921, a genome-scale metabolic model of Streptomyces azureus ATCC 14921: 51 reactions and 33 genes.
The model file names no subsystems; reactions are grouped by the subsystem or pathway that their identifiers have in BiGG, VMH, KEGG or MetaCyc, so a group may be only a fragment of its pathway.

1. Acyl-CoA dehydrogenase (butanoyl-CoA), EC 1.3.99.3
   Butanoyl-CoA + FAD <-> Crotonoyl-CoA + FADH2  (cytosol)
   Genes: WP_059417067.1 or WP_059417104.1 or WP_059418222.1 or WP_059421821.1 or WP_059423020.1 or WP_059423092.1 or WP_059423596.1 or WP_099054673.1

2. 3-hydroxyacyl-CoA dehydratase (3-hydroxybutanoyl-CoA), EC 4.2.1.55
   (S)-3-Hydroxybutanoyl-CoA <-> Crotonoyl-CoA + H2O  (cytosol)
   Genes: WP_059415163.1 or WP_059415504.1 or WP_059418432.1 or WP_059420675.1 or WP_059421151.1 or WP_059421727.1

3. Acyl-CoA dehydrogenase (hexanoyl-CoA), EC 1.3.99.3
   FAD + Hexanoyl-CoA (n-C6:0CoA) <-> FADH2 + Trans-Hex-2-enoyl-CoA  (cytosol)
   Genes: WP_059417067.1 or WP_059417104.1 or WP_059418222.1 or WP_059421821.1 or WP_059423020.1 or WP_059423092.1 or WP_059423596.1 or WP_099054673.1

4. 3-hydroxyacyl-CoA dehydratase (3-hydroxyhexanoyl-CoA), EC 4.2.1.74
   (S)-3-Hydroxyhexanoyl-CoA <-> H2O + Trans-Hex-2-enoyl-CoA  (cytosol)
   Genes: WP_059415163.1 or WP_059415504.1 or WP_059418432.1 or WP_059420675.1 or WP_059420831.1 or WP_059421151.1 or WP_059421727.1

5. Acyl-CoA dehydrogenase (octanoyl-CoA), EC 1.3.99.3
   FAD + Octanoyl-CoA (n-C8:0CoA) <-> FADH2 + Trans-Oct-2-enoyl-CoA  (cytosol)
   Genes: WP_059417067.1 or WP_059417104.1 or WP_059418222.1 or WP_059421821.1 or WP_059423020.1 or WP_059423596.1 or WP_099054673.1

6. 3-hydroxyacyl-CoA dehydratase (3-hydroxyoctanoyl-CoA), EC 4.2.1.74
   (S)-3-Hydroxyoctanoyl-CoA <-> H2O + Trans-Oct-2-enoyl-CoA  (cytosol)
   Genes: WP_059415163.1 or WP_059415504.1 or WP_059418432.1 or WP_059420675.1 or WP_059420831.1 or WP_059421151.1 or WP_059421727.1

7. Acyl-CoA dehydrogenase (dodecanoyl-CoA), EC 1.3.99.3
   Dodecanoyl-CoA (n-C12:0CoA) + FAD -> Trans-Dodec-2-enoyl-CoA + FADH2  (cytosol)
   Genes: WP_059417067.1 or WP_059417104.1 or WP_059418222.1 or WP_059421821.1 or WP_059423020.1 or WP_059423596.1 or WP_099054673.1

8. 3-hydroxyacyl-CoA dehydratase (3-hydroxydodecanoyl-CoA), EC 4.2.1.74
   (S)-3-Hydroxydodecanoyl-CoA <-> Trans-Dodec-2-enoyl-CoA + H2O  (cytosol)
   Genes: WP_059415163.1 or WP_059415504.1 or WP_059418432.1 or WP_059420675.1 or WP_059421727.1

9. Acyl-CoA dehydrogenase (tetradecanoyl-CoA), EC 1.3.99.3
   FAD + Tetradecanoyl-CoA (n-C14:0CoA) <-> FADH2 + Trans-Tetradec-2-enoyl-CoA  (cytosol)
   Genes: WP_059417067.1 or WP_059417104.1 or WP_059418222.1 or WP_059421821.1 or WP_059423020.1 or WP_059423596.1 or WP_099054673.1

10. 3-cis-2-trans-enoyl-CoA isomerase, EC 5.3.3.8
   Tetradecenoyl-CoA (n-C14:1CoA) <-> Trans-Tetradec-2-enoyl-CoA  (cytosol)
   Genes: WP_059415163.1 or WP_059415504.1 or WP_059418432.1

11. 3-hydroxyacyl-CoA dehydratase (3-hydroxytetradecanoyl-CoA), EC 4.2.1.74
   (S)-3-Hydroxytetradecanoyl-CoA <-> H2O + Trans-Tetradec-2-enoyl-CoA  (cytosol)
   Genes: WP_059415163.1 or WP_059415504.1 or WP_059418432.1 or WP_059420675.1 or WP_059420831.1 or WP_059421151.1 or WP_059421727.1

12. Acyl-CoA dehydrogenase (octadecanoyl-CoA)
   FAD + Stearoyl-CoA (n-C18:0CoA) <-> FADH2 + Trans-Octadec-2-enoyl-CoA  (cytosol)
   Genes: WP_059417067.1 or WP_059417104.1 or WP_059418222.1 or WP_059421821.1 or WP_059423020.1 or WP_059423596.1 or WP_099054673.1

13. 3-cis-2-trans-enoyl-CoA isomerase, EC 5.3.3.8
   Octadecenoyl-CoA (n-C18:1CoA) <-> Trans-Octadec-2-enoyl-CoA  (cytosol)
   Genes: WP_059415163.1 or WP_059415504.1 or WP_059418432.1

14. 3-hydroxyacyl-CoA dehydratase (3-hydroxyoctadecanoyl-CoA), EC 4.2.1.134
   (S)-3-Hydroxyoctadecanoyl-CoA <-> H2O + Trans-Octadec-2-enoyl-CoA  (cytosol)
   Genes: WP_059415163.1 or WP_059415504.1 or WP_059418432.1 or WP_059420675.1

15. 3-cis-2-trans-enoyl-CoA isomerase, EC 5.3.3.8
   Hexadecenoyl-CoA (n-C16:1CoA) <-> Trans-Hexadec-2-enoyl-CoA  (cytosol)
   Genes: WP_059415163.1 or WP_059415504.1 or WP_059418432.1

16. Acyl-CoA dehydrogenase (hexadecanoyl-CoA), EC 1.3.99.3
   FAD + Palmitoyl-CoA (n-C16:0CoA) <-> FADH2 + Trans-Hexadec-2-enoyl-CoA  (cytosol)
   Genes: WP_059417067.1 or WP_059417104.1 or WP_059418222.1 or WP_059421821.1 or WP_059423020.1 or WP_059423596.1 or WP_099054673.1

17. 3-hydroxyacyl-CoA dehydratase (3-hydroxyhexadecanoyl-CoA), EC 4.2.1.74
   (S)-3-Hydroxyhexadecanoyl-CoA <-> H2O + Trans-Hexadec-2-enoyl-CoA  (cytosol)
   Genes: WP_059415163.1 or WP_059415504.1 or WP_059418432.1 or WP_059420675.1 or WP_059420831.1 or WP_059421151.1 or WP_059421727.1

18. Acetyl-CoA C-acetyltransferase, EC 2.3.1.9
   2 Acetyl-CoA <-> Acetoacetyl-CoA + CoA  (cytosol)
   Genes: WP_059414449.1 or WP_059415418.1 or WP_059416320.1 or WP_059417186.1 or WP_059418627.1 or WP_059421055.1 or WP_059424414.1 or WP_059424563.1

19. 3-hydroxyacyl-CoA dehydrogenase (acetoacetyl-CoA), EC 1.1.1.35
   Acetoacetyl-CoA + H+ + NADH <-> (S)-3-Hydroxybutanoyl-CoA + NAD+  (cytosol)
   Genes: WP_059417199.1 or WP_059420675.1 or WP_059423101.1

20. 3-hydroxyacyl-CoA dehydrogenase (acetoacetyl-CoA), EC 1.1.1.35
   (S)-3-Hydroxybutanoyl-CoA + NAD+ -> Acetoacetyl-CoA + H+ + NADH  (cytosol)
   Genes: WP_059420675.1

21. 3-ketoacyl-CoA thiolase, EC 2.3.1.9
   Acetoacetyl-CoA + CoA -> 2 Acetyl-CoA  (cytosol)
   Genes: WP_059414449.1 or WP_059418627.1 or WP_059424563.1

22. Acetyl-CoA C-acyltransferase (butanoyl-CoA) (r), EC 2.3.1.9
   Acetyl-CoA + Butanoyl-CoA <-> 3-Oxohexanoyl-CoA + CoA  (cytosol)
   Genes: WP_059414449.1 or WP_059418627.1 or WP_059424414.1 or WP_059424563.1

23. 3-hydroxyacyl-CoA dehydrogenase (3-oxohexanoyl-CoA), EC 1.1.1.35
   3-Oxohexanoyl-CoA + H+ + NADH <-> (S)-3-Hydroxyhexanoyl-CoA + NAD+  (cytosol)
   Genes: WP_059417199.1 or WP_059420675.1 or WP_059423101.1

24. 3-hydroxyacyl-CoA dehydrogenase (3-oxohexanoyl-CoA), EC 1.1.1.35
   (S)-3-Hydroxyhexanoyl-CoA + NAD+ -> 3-Oxohexanoyl-CoA + H+ + NADH  (cytosol)
   Genes: WP_059420675.1

25. Acetyl-CoA C-acyltransferase (hexanoyl-CoA) (r), EC 2.3.1.9
   Acetyl-CoA + Hexanoyl-CoA (n-C6:0CoA) <-> 3-Oxooctanoyl-CoA + CoA  (cytosol)
   Genes: WP_059414449.1 or WP_059418627.1 or WP_059424414.1 or WP_059424563.1

26. 3-hydroxyacyl-CoA dehydrogenase (3-oxooctanoyl-CoA), EC 1.1.1.35
   3-Oxooctanoyl-CoA + H+ + NADH <-> (S)-3-Hydroxyoctanoyl-CoA + NAD+  (cytosol)
   Genes: WP_059417199.1 or WP_059420675.1 or WP_059423101.1

27. 3-hydroxyacyl-CoA dehydrogenase (3-oxooctanoyl-CoA), EC 1.1.1.35
   (S)-3-Hydroxyoctanoyl-CoA + NAD+ -> 3-Oxooctanoyl-CoA + H+ + NADH  (cytosol)
   Genes: WP_059420675.1

28. Acetyl-CoA C-acyltransferase (octanoyl-CoA) (r), EC 2.3.1.9
   Acetyl-CoA + Octanoyl-CoA (n-C8:0CoA) <-> 3-Oxodecanoyl-CoA + CoA  (cytosol)
   Genes: WP_059414449.1 or WP_059418627.1 or WP_059424414.1 or WP_059424563.1

29. 3-hydroxyacyl-CoA dehydrogenase (3-oxodecanoyl-CoA), EC 1.1.1.35
   3-Oxodecanoyl-CoA + H+ + NADH <-> (S)-3-Hydroxydecanoyl-CoA + NAD+  (cytosol)
   Genes: WP_059417199.1 or WP_059420675.1 or WP_059423101.1

30. 3-hydroxyacyl-CoA dehydratase (3-hydroxydecanoyl-CoA), EC 4.2.1.74
   (S)-3-Hydroxydecanoyl-CoA <-> Trans-Dec-2-enoyl-CoA + H2O  (cytosol)
   Genes: WP_059415163.1 or WP_059415504.1 or WP_059418432.1 or WP_059420675.1 or WP_059420831.1 or WP_059421151.1 or WP_059421727.1

31. Acyl-CoA dehydrogenase (decanoyl-CoA), EC 1.3.99.3
   Decanoyl-CoA (n-C10:0CoA) + FAD <-> Trans-Dec-2-enoyl-CoA + FADH2  (cytosol)
   Genes: WP_059417067.1 or WP_059417104.1 or WP_059418222.1 or WP_059421821.1 or WP_059423020.1 or WP_059423596.1 or WP_099054673.1

32. 3-hydroxyacyl-CoA dehydrogenase (3-oxodecanoyl-CoA), EC 1.1.1.35
   (S)-3-Hydroxydecanoyl-CoA + NAD+ -> 3-Oxodecanoyl-CoA + H+ + NADH  (cytosol)
   Genes: WP_059420675.1

33. Acetyl-CoA C-acyltransferase (dodecanoyl-CoA) (r), EC 2.3.1.9
   Acetyl-CoA + Dodecanoyl-CoA (n-C12:0CoA) <-> 3-Oxotetradecanoyl-CoA + CoA  (cytosol)
   Genes: WP_059414449.1 or WP_059418627.1 or WP_059424563.1

34. 3-hydroxyacyl-CoA dehydrogenase (3-oxotetradecanoyl-CoA), EC 1.1.1.35
   3-Oxotetradecanoyl-CoA + H+ + NADH <-> (S)-3-Hydroxytetradecanoyl-CoA + NAD+  (cytosol)
   Genes: WP_059417199.1 or WP_059420675.1 or WP_059423101.1

35. 3-hydroxyacyl-CoA dehydrogenase (3-oxotetradecanoyl-CoA), EC 1.1.1.35
   (S)-3-Hydroxytetradecanoyl-CoA + NAD+ -> 3-Oxotetradecanoyl-CoA + H+ + NADH  (cytosol)
   Genes: WP_059420675.1

36. Acetyl-CoA C-acyltransferase (tetradecanoyl-CoA) (r), EC 2.3.1.9
   Acetyl-CoA + Tetradecanoyl-CoA (n-C14:0CoA) <-> 3-Oxohexadecanoyl-CoA + CoA  (cytosol)
   Genes: WP_059414449.1 or WP_059418627.1 or WP_059424414.1 or WP_059424563.1

37. 3-hydroxyacyl-CoA dehydrogenase (3-oxohexadecanoyl-CoA), EC 1.1.1.35
   3-Oxohexadecanoyl-CoA + H+ + NADH <-> (S)-3-Hydroxyhexadecanoyl-CoA + NAD+  (cytosol)
   Genes: WP_059417199.1 or WP_059420675.1 or WP_059423101.1

38. 3-hydroxyacyl-CoA dehydrogenase (3-oxohexadecanoyl-CoA), EC 1.1.1.35
   (S)-3-Hydroxyhexadecanoyl-CoA + NAD+ -> 3-Oxohexadecanoyl-CoA + H+ + NADH  (cytosol)
   Genes: WP_059420675.1

39. Acetyl-CoA acyltransferase (hexadecanoyl-CoA), (r)
   3-Oxooctadecanoyl-CoA + CoA <-> Acetyl-CoA + Palmitoyl-CoA (n-C16:0CoA)  (cytosol)
   Genes: WP_059414449.1 or WP_059418627.1 or WP_059424563.1

40. Acetyl-CoA carboxylase, EC 6.4.1.2
   Acetyl-CoA + ATP + Bicarbonate -> ADP + H+ + Malonyl-CoA + Phosphate  (cytosol)
   Genes: WP_059420232.1 and WP_059421155.1

41. Malonyl-CoA-ACP transacylase, EC 2.3.1.86
   Acyl carrier protein + Malonyl-CoA <-> CoA + Malonyl-[acyl-carrier protein]  (cytosol)
   Genes: WP_059420921.1

42. Beta-ketoacyl-ACP synthase, EC 2.3.1.86
   Acetyl-ACP + H+ + Malonyl-[acyl-carrier protein] -> Acyl carrier protein + Acetoacetyl-ACP + CO2  (cytosol)
   Genes: WP_059418083.1 or WP_059419722.1 or WP_059420919.1

43. Acetyl-CoA ACP transacylase, EC 2.3.1.86
   Acyl carrier protein + Acetyl-CoA <-> Acetyl-ACP + CoA  (cytosol)
   Genes: WP_059418083.1 or WP_059419722.1 or WP_059420919.1 or WP_059422476.1

44. Beta-ketoacyl-ACP synthase (2), EC 2.3.1.180
   Acetyl-CoA + H+ + Malonyl-[acyl-carrier protein] -> Acetoacetyl-ACP + CO2 + CoA  (cytosol)
   Genes: WP_059419722.1 or WP_059420919.1 or WP_059422476.1

45. 3-hydroxy-myristoyl-ACP synthesis
   Dodecanoyl-ACP (n-C12:0ACP) + 2 H+ + Malonyl-[acyl-carrier protein] + NADPH -> (R)-3-Hydroxytetradecanoyl-[acyl-carrier protein] + Acyl carrier protein + CO2 + NADP+  (cytosol)
   Genes: WP_059418653.1 and WP_059420919.1

46. Malonyl-ACP decarboxylase, EC 4.1.1.87
   H+ + Malonyl-[acyl-carrier protein] -> Acetyl-ACP + CO2  (cytosol)
   Genes: WP_059419722.1 or WP_059420919.1

47. Acetyl-CoA C-acyltransferase (decanoyl-CoA) (r), EC 2.3.1.9
   3-Oxododecanoyl-CoA + CoA -> Acetyl-CoA + Decanoyl-CoA (n-C10:0CoA)  (cytosol)
   Genes: WP_059414449.1 or WP_059418627.1 or WP_059424563.1

48. 3-hydroxyacyl-CoA dehydrogenase (3-oxododecanoyl-CoA), EC 1.1.1.35
   3-Oxododecanoyl-CoA + H+ + NADH <-> (S)-3-Hydroxydodecanoyl-CoA + NAD+  (cytosol)
   Genes: WP_059417199.1 or WP_059420675.1 or WP_059423101.1

49. 3-hydroxyacyl-CoA dehydrogenase (3-oxododecanoyl-CoA), EC 1.1.1.35
   (S)-3-Hydroxydodecanoyl-CoA + NAD+ -> 3-Oxododecanoyl-CoA + H+ + NADH  (cytosol)
   Genes: WP_059420675.1

50. 3-hydroxyacyl-CoA dehydrogenase (3-oxooctadecanoyl-CoA), peroxisomal, EC 1.1.1.35
   3-Oxooctadecanoyl-CoA + H+ + NADH <-> (S)-3-Hydroxyoctadecanoyl-CoA + NAD+  (cytosol)
   Genes: WP_059417199.1 or WP_059420675.1 or WP_059423101.1

51. 3-hydroxyacyl-CoA dehydrogenase (3-oxooctadecanoyl-CoA), EC 1.1.1.35
   (S)-3-Hydroxyoctadecanoyl-CoA + NAD+ -> 3-Oxooctadecanoyl-CoA + H+ + NADH  (cytosol)
   Genes: WP_059420675.1

Genes: WP_059414449.1, WP_059415418.1, WP_059416320.1, WP_059417186.1, WP_059418627.1, WP_059421055.1, WP_059424414.1, WP_059424563.1, WP_059420232.1, WP_059421155.1, WP_059417067.1, WP_059417104.1, WP_059418222.1, WP_059421821.1, WP_059423020.1, WP_059423092.1, WP_059423596.1, WP_099054673.1, WP_059418083.1, WP_059419722.1, WP_059420919.1, WP_059422476.1, WP_059415163.1, WP_059415504.1, WP_059418432.1, WP_059420675.1, WP_059421151.1, WP_059421727.1, WP_059420831.1, WP_059417199.1, WP_059423101.1, WP_059418653.1, WP_059420921.1

Subsystem: Membrane Lipid Metabolism